Organism: Enterocloster clostridioformis. Proteins placed by automatic annotation (unreviewed entries).

Member: cysteine desulfurase (EC 2.8.1.7). Genes: nifS (NCTC11224_02241, A0A174BPY7)
  (sulfur carrier)-H + L-cysteine = (sulfur carrier)-SH + L-alanine [RHEA:43892]

Pathway: iron-sulfur cluster biosynthesis (cofactor biosynthesis) in Enterocloster clostridioformis.
